Treponema pallidum Japan306

Carbohydrate-active enzymes of this genome, by CAZy family (locus or protein name [GenBank protein]).
Taxonomy ID: 160
Lineage: cellular organisms; Bacteria; Pseudomonadati; Spirochaetota; Spirochaetia; Treponematales; Treponemataceae; Treponema
Glycoside Hydrolases (GH) in 5 proteins; GlycosylTransferases (GT) in 5 proteins; Carbohydrate-Binding Modules (CBM) in 7 proteins

GH23 (1): KEA15_00210 [QUL40002.1]
GH23+CBM50+CBM50 (1): KEA15_03110 [QUL39609.1]
GH57 (2): KEA15_01775 [QUL40272.1]; KEA15_00760 [QUL40101.1]
GH63 (1): KEA15_04615 [QUL39872.1]
GT26 (1): KEA15_01410 [QUL40210.1]
GT28 (1): KEA15_02600 (MurG) [QUL40414.1]
GT51 (1): KEA15_03535 [QUL39680.1]
GT119 (2): KEA15_02480 (RodA) [QUL40397.1]; KEA15_01920 (FtsW) [QUL40298.1]
CBM50 (4): KEA15_01315 [QUL40195.1]; KEA15_03540 [QUL40467.1]; KEA15_00800 [QUL40109.1]; KEA15_00205 [QUL40001.1]
CBM50+CBM50 (2): KEA15_02195 [QUL40348.1]; KEA15_04295 [QUL39818.1]